Organism: Planktothrix tepida PCC 9214. Proteins placed by automatic annotation (unreviewed entries).

Other members. Genes: treZ (PL9214500411, A0A1J1LMJ7)

Pathway: trehalose biosynthesis (glycan biosynthesis) in Planktothrix tepida PCC 9214.
